Cholesterol metabolism in Staphylococcus equorum subsp equorum Mu2
Subsystem of AGORA2 Staphylococcus equorum subsp equorum Mu2, a genome-scale metabolic model of Staphylococcus equorum subsp equorum Mu2, version 2.01. It holds 4 reactions and 4 genes.

reaction | equation | compartment | EC | gene rule | PMID
DMATT: Dimethylallyltranstransferase | Dimethylallyl diphosphate + Isopentenyl diphosphate => Geranyl diphosphate + Diphosphate | cytosol | 2.5.1.1 | unknown genes and g.24945.CDS.2084 | -
GRTT: Geranyltranstransferase | Geranyl diphosphate + Isopentenyl diphosphate => Farnesyl diphosphate + Diphosphate | cytosol | 2.5.1.10 | unknown genes and g.24945.CDS.2084) or g.24945.CDS.2084 | -
FRTT: Farnesyltranstransferase | Farnesyl diphosphate + Isopentenyl diphosphate => 2-trans,6-trans,10-trans-geranylgeranyl diphosphate(3-) + Diphosphate | cytosol | 2.5.1.29 | g.24945.CDS.2805 or g.24945.CDS.2233 | -
FT: Farnesyltranstransferase (Trans, Trans, Cis-Geranylgeranyl Diphosphate-Generating) | Farnesyl diphosphate + Isopentenyl diphosphate => Diphosphate + trans,trans,cis-Geranylgeranyl diphosphate | cytosol | 2.5.1.- | g.24945.CDS.2889 | -

Genes: g.24945.CDS.2084, g.24945.CDS.2805, g.24945.CDS.2233, g.24945.CDS.2889